One subsystem of Gut microbiome atlas model msp_0901, a genome-scale metabolic model of unclassified Blautia (metagenomic species pangenome msp_0901): 5 reactions.
The model file names no subsystems; reactions are grouped by the subsystem or pathway that their identifiers have in BiGG, VMH, KEGG or MetaCyc, so a group may be only a fragment of its pathway.

- NADH + O2 + H+ + Toluate → NAD + 4-Methylcyclohexa-3,5-diene-1,2-cis-diol-1-carboxylic acid in the cytosol. benzoate 1,2-dioxygenase (EC 1.14.12.-, 1.14.12.10), no gene assigned.
- NADPH + O2 + H+ + Toluate → NADP + 4-Methylcyclohexa-3,5-diene-1,2-cis-diol-1-carboxylic acid in the cytosol. rxn03603 (EC 1.14.12.-), no gene assigned.
- NADH + O2 + H+ + o-Toluate → NAD + 1,2-Dihydroxy-6-methylcyclohexa-3,5-dienecarboxylate in the cytosol. rxn03728 (EC 1.14.12.-), no gene assigned.
- NADH + O2 + H+ + m-toluate → NAD + 1,2-Dihydroxy-3-methylcyclohexa-3,5-dienecarboxylate in the cytosol. benzoate 1,2-dioxygenase (EC 1.14.12.-, 1.14.12.10), no gene assigned.
- H2O + 2-Hydroxy-5-methyl-cis,cis-muconic semialdehyde → Formate + H+ + 2-Hydroxy-cis-hex-2,4-dienoate in the cytosol. 2-Hydroxy-5-methyl-cis,cis-muconic-semialdehyde formylhydrolase (EC 3.7.1.9), no gene assigned.

Subsystem: Xylene degradation